L-serine biosynthesis in Corynebacterium bovis

Class: Amino-acid biosynthesis. Proteins placed by automatic annotation (unreviewed entries).

Sub-pathway: L-serine from 3-phospho-D-glycerate
Step 1 of 3: phosphoglycerate dehydrogenase (EC 1.1.1.95); 2-oxoglutarate reductase (EC 1.1.1.399). Genes: CXF42_08100 (A0A426Q3H4)
  (2R)-3-phosphoglycerate + NAD(+) = 3-phosphooxypyruvate + NADH + H(+) [RHEA:12641]
  (R)-2-hydroxyglutarate + NAD(+) = 2-oxoglutarate + NADH + H(+) [RHEA:49612]
Step 2 of 3: phosphoserine transaminase (EC 2.6.1.52). Genes: serC (CXF42_06095, A0A3R8R546)
  O-phospho-L-serine + 2-oxoglutarate = 3-phosphooxypyruvate + L-glutamate [RHEA:14329]
  4-(phosphooxy)-L-threonine + 2-oxoglutarate = (R)-3-hydroxy-2-oxo-4-phosphooxybutanoate + L-glutamate [RHEA:16573]
Step 3 of 3: phosphoserine phosphatase (EC 3.1.3.3). Genes: serB (CXF42_08495, A0A3R8PP39)
  O-phospho-D-serine + H2O = D-serine + phosphate [RHEA:24873]
  O-phospho-L-serine + H2O = L-serine + phosphate [RHEA:21208]
